Organism: Cardamine hirsuta
Source: MapMan bin assignment (PLAZA 5.0)

Genes assigned to this bin (2):
- CARHR021790
- CARHR204110

MapMan bin: Amino acid metabolism > degradation > branched-chain amino acid > branched-chain alpha-keto acid dehydrogenase complex > E1 2-oxoisovalerate dehydrogenase subcomplex > subunit alpha
Identifier: 4.2.7.2.1.1
Parent bin: Amino acid metabolism > degradation > branched-chain amino acid > branched-chain alpha-keto acid dehydrogenase complex > E1 2-oxoisovalerate dehydrogenase subcomplex
